Pathway: Nitrogen metabolism - Mycobacteroides saopaulense
KEGG pathway msao00910
Organism: Mycobacteroides saopaulense (Prokaryotes > Bacteria > Actinomycetota > Mycobacteroides)
Derived from the reference map by orthology, which does not show that the pathway is active here.
Class: Metabolism > Energy metabolism

[Reactions]
  Nitrite => Ammonia. Ammonia + 3 NAD+ + 2 H2O <=> Nitrite + 3 NADH + 3 H+ (R00787, EC 1.7.1.15). Catalysed by nitrite reductase (NADH) large subunit: MYCSP_16295; nitrite reductase (NADH) small subunit: MYCSP_16290.
  Ammonia => L-Glutamine. ATP + L-Glutamate + Ammonia <=> ADP + Orthophosphate + L-Glutamine (R00253, EC 6.3.1.2). Catalysed by glutamine synthetase: MYCSP_08345, MYCSP_08420.
  L-Glutamate <=> Ammonia. L-Glutamate + NAD+ + H2O <=> 2-Oxoglutarate + Ammonia + NADH + H+ (R00243, EC 1.4.1.2). Catalysed by glutamate dehydrogenase: MYCSP_07045.
  L-Glutamate <=> Ammonia. L-Glutamate + NADP+ + H2O <=> 2-Oxoglutarate + Ammonia + NADPH + H+ (R00248, EC 1.4.1.13, 1.4.1.4). Catalysed by glutamate dehydrogenase (NADP+): MYCSP_17545; glutamate synthase (NADPH) large chain: MYCSP_00430, MYCSP_10540; glutamate synthase (NADPH) small chain: gltD (MYCSP_00435).
  L-Glutamine => L-Glutamate. 2 L-Glutamate + NADP+ <=> L-Glutamine + 2-Oxoglutarate + NADPH + H+ (R00114, EC 1.4.1.13). Catalysed by glutamate synthase (NADPH) large chain: MYCSP_00430, MYCSP_10540; glutamate synthase (NADPH) small chain: gltD.
  CO2 => HCO3-. HCO3- + H+ <=> CO2 + H2O (R10092, EC 4.2.1.1). Catalysed by carbonic anhydrase: MYCSP_14620, MYCSP_19280, MYCSP_02370, MYCSP_14055, MYCSP_10080.
  HCO3- + Cyanate => Carbamate. Cyanate + H+ + HCO3- <=> CO2 + Carbamate (R03546, EC 4.2.1.104). Catalysed by cyanate lyase: MYCSP_04420, MYCSP_00285.
  2-Nitropropane => Nitrite. Ethylnitronate + Oxygen + Reduced FMN <=> Acetaldehyde + Nitrite + FMN + H2O (R00025, EC 1.13.12.16). Catalysed by nitronate monooxygenase: MYCSP_00710, MYCSP_07445.
  Formamide => Ammonia + Formate. Formamide + H2O <=> Formate + Ammonia (R00524, EC 3.5.1.49). Catalysed by formamidase: MYCSP_02505.

[Other genes on the map]
  MYCSP_16300: major facilitator transporter [K02575]
